1,4-dihydroxy-2-naphthoate biosynthesis in Saccharothrix ecbatanensis

Class: Quinol/quinone metabolism. Proteins placed by automatic annotation (unreviewed entries).

Sub-pathway: 1,4-dihydroxy-2-naphthoate from chorismate
Step 2 of 7: 2-succinyl-5-enolpyruvyl-6-hydroxy-3-cyclohexene-1-carboxylic-acid synthase (EC 2.2.1.9). Genes: menD (F4560_006075, A0A7W9M3R4)
  isochorismate + 2-oxoglutarate + H(+) = 5-enolpyruvoyl-6-hydroxy-2-succinyl-cyclohex-3-ene-1-carboxylate + CO2 [RHEA:25593]
Step 4 of 7: o-succinylbenzoate synthase (EC 4.2.1.113). Genes: menC (F4560_007081, A0A7W9M4R6)
  (1R,6R)-6-hydroxy-2-succinyl-cyclohexa-2,4-diene-1-carboxylate = 2-succinylbenzoate + H2O [RHEA:10196]
Step 6 of 7: 1,4-dihydroxy-2-naphthoyl-CoA synthase (EC 4.1.3.36). Genes: menB (F4560_006076, A0A7W9M3U6)
  2-succinylbenzoyl-CoA + H(+) = 1,4-dihydroxy-2-naphthoyl-CoA + H2O [RHEA:26562]
